One subsystem of AGORA2 Erysipelatoclostridium ramosum ERR1203924, a genome-scale metabolic model of Erysipelatoclostridium ramosum ERR1203924, version 2.01: 11 reactions and 13 genes.

1. 6-phospho-beta-galactosidase, EC 3.2.1.85
   H2O + Lactose 6-phosphate <-> 6-Phospho-D-galactose + D-glucose  (cytosol)

2. 6-phospho-beta-galactosidase, EC 3.2.1.85
   H2O + Lactose 6-phosphate <-> 6-Phospho-D-galactose + beta D-glucose  (cytosol)
   Genes: ERR1203924.contigs.RAST.CDS.401

3. galactose-6-phosphate isomerase, EC 5.3.1.26
   6-Phospho-D-galactose <-> D-Tagatose 6-phosphate  (cytosol)

4. Galactitol-1-phosphate dehydrogenase, EC 1.1.1.251
   Galactitol 1-phosphate + NAD+ <-> H+ + NADH + D-Tagatose 6-phosphate  (cytosol)
   Genes: ERR1203924.contigs.RAST.CDS.2940

5. b-galactosidase, EC 3.2.1.23
   H2O + Lactose -> D-Galactose + D-glucose  (cytosol)
   Genes: ERR1203924.contigs.RAST.CDS.1782 or ERR1203924.contigs.RAST.CDS.1756 or ERR1203924.contigs.RAST.CDS.440 or ERR1203924.contigs.RAST.CDS.882 or ERR1203924.contigs.RAST.CDS.1034

6. Galactokinase, EC 2.7.1.6
   ATP + D-Galactose -> ADP + D-galactopyranose 1-phosphate + H+  (cytosol)
   Genes: ERR1203924.contigs.RAST.CDS.1775

7. Galactose-1-Phosphate Uridylyltransferase, EC 2.7.7.10, 2.7.7.64
   D-galactopyranose 1-phosphate + H+ + UTP <-> Diphosphate + UDP-D-galactose(2-)  (cytosol)
   Genes: ERR1203924.contigs.RAST.CDS.1773

8. UDPglucose 4-Epimerase, EC 5.1.3.2
   UDPglucose <-> UDP-D-galactose(2-)  (cytosol)
   Genes: ERR1203924.contigs.RAST.CDS.1772 or ERR1203924.contigs.RAST.CDS.637

9. UDPglucose-Hexose-1-Phosphate Uridylyltransferase, EC 2.7.7.12
   D-galactopyranose 1-phosphate + UDPglucose <-> D-Glucose 1-phosphate + UDP-D-galactose(2-)  (cytosol)

10. UTP-Glucose-1-Phosphate Uridylyltransferase, EC 2.7.7.9
   D-Glucose 1-phosphate + H+ + UTP <-> Diphosphate + UDPglucose  (cytosol)
   Genes: ERR1203924.contigs.RAST.CDS.533

11. Tagatose-bisphosphate aldolase, EC 4.1.2.40
   D-Tagatose 1,6-biphosphate <-> Dihydroxyacetone phosphate + Glyceraldehyde 3-phosphate  (cytosol)
   Genes: ERR1203924.contigs.RAST.CDS.2942

Subsystem: Galactose metabolism